Organism: Buttiauxella warmboldiae. Proteins placed by automatic annotation (unreviewed entries).

Sub-pathway: dimethylallyl diphosphate from (2E)-4-hydroxy-3-methylbutenyl diphosphate
Step 1 of 1: 4-hydroxy-3-methylbut-2-enyl diphosphate reductase (EC 1.17.7.4). Genes: ispH (EHN07_02065, A0A3N5E5Z4)
  isopentenyl diphosphate + 2 oxidized [2Fe-2S]-[ferredoxin] + H2O = (2E)-4-hydroxy-3-methylbut-2-enyl diphosphate + 2 reduced [2Fe-2S]-[ferredoxin] + 2 H(+) [RHEA:24488]
  dimethylallyl diphosphate + 2 oxidized [2Fe-2S]-[ferredoxin] + H2O = (2E)-4-hydroxy-3-methylbut-2-enyl diphosphate + 2 reduced [2Fe-2S]-[ferredoxin] + 2 H(+) [RHEA:24825]

Pathway: dimethylallyl diphosphate biosynthesis (isoprenoid biosynthesis) in Buttiauxella warmboldiae.
